Alginate biosynthesis in Methylobacter tundripaludum

Class: Glycan biosynthesis. Proteins placed by automatic annotation (unreviewed entries).

Other members. Genes: B0F88_107116 (A0A2S6H288), B0F88_107117 (A0A2S6H2B1), B0F88_101316 (A0A2S6H8H6)
